Glycolysis / Gluconeogenesis in Streptococcus lactarius
Subsystem of 684066.8 (emmamglass/ProbioticsAndWomensHealth), a genome-scale metabolic model of Streptococcus lactarius. It holds 20 reactions and 35 genes.
The model file names no subsystems; reactions are grouped by the subsystem or pathway that their identifiers have in BiGG, VMH, KEGG or MetaCyc, so a group may be only a fragment of its pathway.
The model names genes by KEGG entries, such as masz:C9I28_23660. These are probably homologs, not this organism's own genes.

- ALPHA-D-GLUCOSE + ATP <=> 6-O-phosphonato-alpha-D-glucopyranose + ADP + H+ in the cytosol. ATP:alpha-D-glucose 6-phosphotransferase (EC 2.7.1.1, 2.7.1.2), encoded by masz:C9I28_23660 or scf:Spaf_1149 or fmo:C4N19_01680.
- 6-O-phosphonato-alpha-D-glucopyranose <=> 6-O-phosphonato-beta-D-fructofuranose in the cytosol. RXN-6182 (EC 5.3.1.9), encoded by eri:EEI45_01100 or stra:ATM98_06300.
- ATP + 6-O-phosphonato-beta-D-fructofuranose <=> ADP + H+ + 1,6-di-O-phosphonato-beta-D-fructofuranose in the cytosol. 6-phosphofructokinase (EC 2.7.1.11), encoded by scp:HMPREF0833_10249.
- 1,6-di-O-phosphonato-beta-D-fructofuranose <=> Glycerone-phosphate + Glyceraldehyde3-phosphate in the cytosol. 1,6-Diphosphofructose aldolase (EC 4.1.2.13), encoded by scp:HMPREF0833_11893.
- Glyceraldehyde3-phosphate <=> Glycerone-phosphate in the cytosol. Triosephosphate Isomerase (EC 5.3.1.1), encoded by sgo:SGO_0762.
- NAD + Phosphate + Glyceraldehyde3-phosphate <=> NADH + H+ + 1,3-Bisphospho-D-glycerate in the cytosol. 3-phosphoglyceraldehyde dehydrogenase (EC 1.2.1.12, 1.2.1.59), encoded by stj:SALIVA_1852 or smc:SmuNN2025_0079.
- ATP + 3-Phosphoglycerate <=> ADP + 1,3-Bisphospho-D-glycerate in the cytosol. 3-PGK (EC 2.7.2.3), encoded by dsd:GD606_04755 or ssr:SALIVB_1914.
- D-Glucose <=> beta-D-Glucose in the cytosol. Aldose 1-epimerase (EC 5.1.3.3), encoded by ssv:SSU98_0443 or scf:Spaf_0052 or synp:Syn7502_02178.
- beta-D-Glucose + ATP <=> beta-D-Glucose 6-phosphate + ADP + H+ in the cytosol. Glucokinase (EC 2.7.1.1, 2.7.1.2), encoded by masz:C9I28_23660 or scf:Spaf_1149 or fmo:C4N19_01680.
- D-glucose-6-phosphate <=> beta-D-Glucose 6-phosphate in the cytosol. Glucose-6-Phosphate Isomerase (EC 5.1.3.15, 5.3.1.9), encoded by eri:EEI45_01100 or stra:ATM98_06300 or prm:EW15_2119.
- beta-D-Glucose 6-phosphate <=> D-fructose-6-phosphate in the cytosol. Glucose-6-Phosphate Isomerase (EC 5.3.1.9), encoded by eri:EEI45_01100 or stra:ATM98_06300.
- Salicin-6P + H2O <=> Saligenin + beta-D-Glucose 6-phosphate in the cytosol. Salicin 6-phosphate glucohydrolase (EC 3.2.1.86), encoded by scf:Spaf_1772 or ssa:SSA_0383 or sof:NCTC11214_02786.
- Arbutin-6P + H2O <=> Quinol + beta-D-Glucose 6-phosphate in the cytosol. Arbutin 6-phosphate glucohydrolase (EC 3.2.1.86), encoded by scf:Spaf_1772 or ssa:SSA_0383 or sof:NCTC11214_02786.
- Ethanol + NAD <=> Acetaldehyde + NADH + H+ in the cytosol. ALCOHOL-DEHYDROG-RXN (EC 1.1.1.1, 1.1.1.71), encoded by ene:ENT_01630 or sig:N596_07630 or std:SPPN_10495 or ski:D7D50_08870 or scp:HMPREF0833_11960.
- Glucose-1-phosphate <=> D-glucose-6-phosphate in the cytosol. Phosphoglucomutase (EC 5.4.2.2, 5.4.2.5), encoded by stf:Ssal_00935 or salx:SALLE_v1c03860.
- 3-Phosphoglycerate <=> 2-Phospho-D-glycerate in the cytosol. 2-Phospho-D-glycerate 2,3-phosphomutase (EC 5.4.2.1, 5.4.2.11, 5.4.2.12), encoded by sgo:SGO_0704 or strs:SSAL8618_05235 or fsm:CCS41_04070.
- 2-Phospho-D-glycerate <=> Phosphoenolpyruvate + H2O in the cytosol. 14-3-2-protein (EC 4.2.1.11), encoded by sang:SAIN_0997.
- ADP + Phosphoenolpyruvate + H+ <=> ATP + Pyruvate in the cytosol. ATP:pyruvate 2-O-phosphotransferase (EC 2.7.1.40), encoded by scp:HMPREF0833_10250.
- Pyruvate + TPP + H+ => CO2 + 2-Hydroxyethyl-ThPP in the cytosol. pyruvate dehydrogenase E1 component alpha subunit (EC 1.2.4.1, 2.2.1.6, 4.1.1.1), encoded by scp:HMPREF0833_11916 or scp:HMPREF0833_11917.
- NAD + L-Lactate <=> NADH + Pyruvate + H+ in the cytosol. (S)-Lactate:NAD+ oxidoreductase (EC 1.1.1.27), encoded by strs:SSAL8618_06265 or scp:HMPREF0833_10119.